AGORA2 Bacillus licheniformis HRBL 15TDI7: Plant polysaccharide degradation
Organism: Bacillus licheniformis HRBL 15TDI7
7 reactions and 3 genes.

1. arabinotriose arabinosidase, EC 3.2.1.55
   Arabinotriose + 2 H2O => 3 L-arabinose  (extracellular space)
   Genes: Bacillus_licheniformis_HRBL_15TDI7__.RAST.CDS.3288

2. a-galactosidase (melibiose), EC 3.2.1.22
   H2O + Melibiose => D-Galactose + D-glucose  (cytosol)
   Genes: Bacillus_licheniformis_HRBL_15TDI7__.RAST.CDS.1164

3. a-galactosidase (stachyose), EC 3.2.1.22
   H2O + Stachyose <=> D-Galactose + Raffinose  (cytosol)
   Genes: Bacillus_licheniformis_HRBL_15TDI7__.RAST.CDS.1164

4. Raffinose galactohydrolase, EC 3.2.1.22
   H2O + Raffinose => D-Galactose + Sucrose  (cytosol)
   Genes: Bacillus_licheniformis_HRBL_15TDI7__.RAST.CDS.1164

5. sucrose hydrolyzing enzyme, EC 3.2.1.26
   H2O + Sucrose => D-Fructose + D-glucose  (cytosol)
   Genes: Bacillus_licheniformis_HRBL_15TDI7__.RAST.CDS.659

6. Inulin degradation by beta-2->1-fructanase
   29 H2O + Chicory inulin => 29 D-Fructose + D-glucose  (cytosol)

7. Pectin degradation, extracellular, EC 3.2.1.15
   390 H2O + H+ + pectins => 390 D-Galacturonate + 195 methanol  (extracellular space)